Target: Timm50
Organism: Rattus norvegicus (translated from human by orthology)
Identifier: A0A8I6ACU9

Regulation collected from pathway and interaction resources:
Raf1 acts on Timm50 [HINT, HPRD, IntAct, Lit-BM-17, PhosphoPoint; PMID 12620389, 25852190, 37045861]
A0A0G2K8Y1 acts on Timm50 [PhosphoPoint, SPIKE; PMID 14743216]
Ripk3 acts on Timm50 [PhosphoPoint, SPIKE; PMID 14743216]
Creb1 (Cyclic AMP-responsive element-binding protein 1) induces transcription of Timm50 [ExTRI, NTNU.Curated; PMID 21621504]
Ets1 induces transcription of Timm50 [ExTRI, NTNU.Curated, PAZAR, DoRothEA confidence D; PMID 21621504]
Tp53 (Cellular tumor antigen p53) induces transcription of Timm50 [ExTRI, NTNU.Curated; PMID 21621504]
Binding partners, no direction known: A0A8I6AW24 [HINT, HPRD; PMID 15044455, 23260140, 12437925]; Dnm1 [HPRD, SPIKE; PMID 16169070]; Pafah1b2 [HPRD, SPIKE; PMID 16169070]; Timm23b [HINT, HPRD; PMID 15044455, 23260140, 12437925]